A KEGG organism pathway
Organism: Candidatus Nitrospira inopinata (Prokaryotes > Bacteria > Nitrospirota > Nitrospira)
Derived from the reference map by orthology, which does not show that the pathway is active here.

[Reactions]
L-Tyrosine <=> 3-(4-Hydroxyphenyl)pyruvate. L-Tyrosine + 2-Oxoglutarate <=> 3-(4-Hydroxyphenyl)pyruvate + L-Glutamate (R00734, EC 2.6.1.1, 2.6.1.9). Catalysed by aspartate aminotransferase: aspC (NITINOP_2668); histidinol-phosphate aminotransferase: hisC (NITINOP_1286).
Homogentisate => 4-Maleylacetoacetate. Homogentisate + Oxygen <=> 4-Maleylacetoacetate (R02519, EC 1.13.11.5). Catalysed by homogentisate 1,2-dioxygenase: NITINOP_0952.
Tyramine => 4-Hydroxyphenylacetaldehyde. Tyramine + H2O + Oxygen <=> 4-Hydroxyphenylacetaldehyde + Ammonia + Hydrogen peroxide (R02382, EC 1.4.3.4). Catalysed by monoamine oxidase: NITINOP_0832.
Dopamine => 3,4-Dihydroxyphenylacetaldehyde. Dopamine + H2O + Oxygen <=> 3,4-Dihydroxyphenylacetaldehyde + Ammonia + Hydrogen peroxide (R04300, EC 1.4.3.4). Catalysed by monoamine oxidase: NITINOP_0832.
3-Methoxytyramine => 3-Methoxy-4-hydroxyphenylacetaldehyde. 3-Methoxytyramine + H2O + Oxygen <=> 3-Methoxy-4-hydroxyphenylacetaldehyde + Hydrogen peroxide + Ammonia (R04890, EC 1.4.3.4). Catalysed by monoamine oxidase: NITINOP_0832.
L-Noradrenaline => 3,4-Dihydroxymandelaldehyde. L-Noradrenaline + H2O + Oxygen <=> 3,4-Dihydroxymandelaldehyde + Ammonia + Hydrogen peroxide (R02532, EC 1.4.3.4). Catalysed by monoamine oxidase: NITINOP_0832.
L-Normetanephrine => 3-Methoxy-4-hydroxyphenylglycolaldehyde. L-Normetanephrine + H2O + Oxygen <=> 3-Methoxy-4-hydroxyphenylglycolaldehyde + Ammonia + Hydrogen peroxide (R04893, EC 1.4.3.4). Catalysed by monoamine oxidase: NITINOP_0832.
L-Adrenaline => 3,4-Dihydroxymandelaldehyde. L-Adrenaline + H2O + Oxygen <=> 3,4-Dihydroxymandelaldehyde + Methylamine + Hydrogen peroxide (R02919, EC 1.4.3.4). Catalysed by monoamine oxidase: NITINOP_0832.
L-Metanephrine => 3-Methoxy-4-hydroxyphenylglycolaldehyde. L-Metanephrine + H2O + Oxygen <=> 3-Methoxy-4-hydroxyphenylglycolaldehyde + Hydrogen peroxide + Methylamine (R04894, EC 1.4.3.4). Catalysed by monoamine oxidase: NITINOP_0832.
3,4-Dihydroxyphenylethyleneglycol <=> 3,4-Dihydroxymandelaldehyde. 3,4-Dihydroxyphenylethyleneglycol + NAD+ <=> 3,4-Dihydroxymandelaldehyde + NADH + H+ (R04880, EC 1.1.1.1). Catalysed by alcohol dehydrogenase, propanol-preferring: adhA (NITINOP_1653).

Name of this pathway: Tyrosine metabolism - Candidatus Nitrospira inopinata
KEGG pathway nio00350
Class: Metabolism > Amino acid metabolism
